Pathway: Carbon fixation in photosynthetic organisms - Tsukamurella pulmonis
KEGG pathway tpul00710
Organism: Tsukamurella pulmonis (Prokaryotes > Bacteria > Actinomycetota > Tsukamurella)
Derived from the reference map by orthology, which does not show that the pathway is active here.
Class: Metabolism > Energy metabolism

[Reductive pentose phosphate cycle (Calvin cycle) (module M00165, partly present)]
Step 1: CO2 + D-Ribulose 1,5-bisphosphate => 3-Phospho-D-glycerate. Reaction R00024. No gene is listed for this step.
Step 2: 3-Phospho-D-glycerate => 3-Phospho-D-glyceroyl phosphate. ATP + 3-Phospho-D-glycerate <=> ADP + 3-Phospho-D-glyceroyl phosphate (R01512, EC 2.7.2.3). Catalysed by phosphoglycerate kinase: pgk (TPB0596_19710).
Step 3: 3-Phospho-D-glyceroyl phosphate => D-Glyceraldehyde 3-phosphate. D-Glyceraldehyde 3-phosphate + Orthophosphate + NAD+ <=> 3-Phospho-D-glyceroyl phosphate + NADH + H+ (R01061, EC 1.2.1.12). Catalysed by glyceraldehyde 3-phosphate dehydrogenase (phosphorylating): TPB0596_17380, TPB0596_19700.
Step 4: D-Glyceraldehyde 3-phosphate <=> Glycerone phosphate (R01015, EC 5.3.1.1). Catalysed by triosephosphate isomerase (TIM): tpiA (TPB0596_19720).
Step 5: D-Glyceraldehyde 3-phosphate + Glycerone phosphate => D-Fructose 1,6-bisphosphate. D-Fructose 1,6-bisphosphate <=> Glycerone phosphate + D-Glyceraldehyde 3-phosphate (R01068, EC 4.1.2.13). Catalysed by fructose-bisphosphate aldolase, class II: TPB0596_05390.
Step 6: D-Fructose 1,6-bisphosphate => D-Fructose 6-phosphate. D-Fructose 1,6-bisphosphate + H2O <=> D-Fructose 6-phosphate + Orthophosphate (R00762, EC 3.1.3.11). Catalysed by fructose-1,6-bisphosphatase II: glpX (TPB0596_35680).
Step 7: D-Fructose 6-phosphate + D-Glyceraldehyde 3-phosphate <=> D-Erythrose 4-phosphate + D-Xylulose 5-phosphate (R01067, EC 2.2.1.1). Catalysed by transketolase: TPB0596_19880.
Step 8: D-Erythrose 4-phosphate + Glycerone phosphate => Sedoheptulose 1,7-bisphosphate. Sedoheptulose 1,7-bisphosphate <=> Glycerone phosphate + D-Erythrose 4-phosphate (R01829, EC 4.1.2.13). Catalysed by fructose-bisphosphate aldolase, class II: TPB0596_05390.
Step 9: From the product of step 7: D-Erythrose 4-phosphate + D-Fructose 6-phosphate => Sedoheptulose 7-phosphate + D-Glyceraldehyde 3-phosphate. Sedoheptulose 7-phosphate + D-Glyceraldehyde 3-phosphate <=> D-Erythrose 4-phosphate + D-Fructose 6-phosphate (R08575, EC 2.2.1.2). Catalysed by transaldolase: tal (TPB0596_19870).
Step 10: From the product of step 8: Sedoheptulose 1,7-bisphosphate => Sedoheptulose 7-phosphate. Reaction R01845. No gene is listed for this step.
Step 11: Sedoheptulose 7-phosphate + D-Glyceraldehyde 3-phosphate <=> D-Ribose 5-phosphate + D-Xylulose 5-phosphate (R01641, EC 2.2.1.1). Catalysed by transketolase: TPB0596_19880.
Step 12: D-Ribose 5-phosphate <=> D-Ribulose 5-phosphate (R01056, EC 5.3.1.6). Catalysed by ribose 5-phosphate isomerase B: TPB0596_31370.
Step 13: From the product of step 11: D-Xylulose 5-phosphate => D-Ribulose 5-phosphate. D-Ribulose 5-phosphate <=> D-Xylulose 5-phosphate (R01529, EC 5.1.3.1). Catalysed by ribulose-phosphate 3-epimerase: TPB0596_19400.
Step 14: D-Ribulose 5-phosphate => D-Ribulose 1,5-bisphosphate. Reaction R01523. No gene is listed for this step.

[Further reactions]
  Phosphoenolpyruvate => Oxaloacetate. Orthophosphate + Oxaloacetate <=> H2O + Phosphoenolpyruvate + CO2 (R00345, EC 4.1.1.31). Catalysed by phosphoenolpyruvate carboxylase: ppc (TPB0596_19740).
